RNA biosynthesis > RNA polymerase II-dependent transcription > transcription co-activation > MEDIATOR complex > tail module > component MED5/MED24/MED33
Tripterygium wilfordii, MapMan bin assignment (PLAZA 5.0)

Identifier: 15.3.4.4.3.3
Parent bin: RNA biosynthesis > RNA polymerase II-dependent transcription > transcription co-activation > MEDIATOR complex > tail module

Genes assigned to this bin (3):
- TWI09G0794
- TWI59G1348
- TWI74G0430
